L-leucine biosynthesis in Halomonas huangheensis

Class: Amino-acid biosynthesis. Proteins placed by automatic annotation (unreviewed entries).

Sub-pathway: L-leucine from 3-methyl-2-oxobutanoate
Step 1 of 4: 2-isopropylmalate synthase (EC 2.3.3.13). Genes: leuA (BJB45_03660, W1N4Z5), leuA (BJB45_10665, W1NBY4)
  3-methyl-2-oxobutanoate + acetyl-CoA + H2O = (2S)-2-isopropylmalate + CoA + H(+) [RHEA:21524]
Step 2 of 4: 3-isopropylmalate dehydratase (EC 4.2.1.33). Genes: leuD (BJB45_06905, W1N1Y9), leuC (BJB45_06900, W1N1Z0)
  (2R,3S)-3-isopropylmalate = (2S)-2-isopropylmalate [RHEA:32287]
Step 3 of 4: 3-isopropylmalate dehydrogenase (EC 1.1.1.85). Genes: leuB (BJB45_06910, W1N3G9)
  (2R,3S)-3-isopropylmalate + NAD(+) = 4-methyl-2-oxopentanoate + CO2 + NADH [RHEA:32271]
Step 4 of 4: branched-chain-amino-acid transaminase (EC 2.6.1.42). Genes: BJB45_10495 (W1NA10)
  L-valine + 2-oxoglutarate = 3-methyl-2-oxobutanoate + L-glutamate [RHEA:24813]
  L-leucine + 2-oxoglutarate = 4-methyl-2-oxopentanoate + L-glutamate [RHEA:18321]
  L-isoleucine + 2-oxoglutarate = (S)-3-methyl-2-oxopentanoate + L-glutamate [RHEA:24801]
